Tetrahydrofolate interconversion in Rhodoferax sediminis

Class: One-carbon metabolism. Proteins placed by automatic annotation (unreviewed entries).

Member: glycine hydroxymethyltransferase (EC 2.1.2.1). Genes: glyA (EUB48_07720, A0A515D9W6)
  (6R)-5,10-methylene-5,6,7,8-tetrahydrofolate + glycine + H2O = (6S)-5,6,7,8-tetrahydrofolate + L-serine [RHEA:15481]
Member: methylenetetrahydrofolate reductase (NADH) (EC 1.5.1.54); methylenetetrahydrofolate reductase [NAD(P)H] (EC 1.5.1.20). Genes: metF (EUB48_02300, A0A515D792)
  (6S)-5-methyl-5,6,7,8-tetrahydrofolate + NAD(+) = (6R)-5,10-methylene-5,6,7,8-tetrahydrofolate + NADH + H(+) [RHEA:19821]
Member: methylenetetrahydrofolate dehydrogenase (NADP(+)) (EC 1.5.1.5); methenyltetrahydrofolate cyclohydrolase (EC 3.5.4.9). Genes: folD (EUB48_11660, A0A515DBU0)
  (6R)-5,10-methylene-5,6,7,8-tetrahydrofolate + NADP(+) = (6R)-5,10-methenyltetrahydrofolate + NADPH [RHEA:22812]
  (6R)-5,10-methenyltetrahydrofolate + H2O = (6R)-10-formyltetrahydrofolate + H(+) [RHEA:23700]
